Organism: Rattus norvegicus
EC: 1.1.1.64

Function
Favors the reduction of androstenedione to testosterone. Uses NADPH while the two other EDH17B enzymes use NADH.

Reactions catalysed
Testosterone + NAD <=> Androstenedione + NADH + Hydrogen Ion

Enzyme or complex: Testosterone 17-beta-dehydrogenase 3 (Hsd17b3, UniProt O54939)